# Solute transport > carrier-mediated transport > CDF superfamily > CaCA family > cation exchanger (NCL/EF-CAX)

Organism: Solanum lycopersicum
Source: MapMan bin assignment (PLAZA 5.0)

Genes assigned to this bin (4):
- LOC101257045 (sodium/calcium exchanger NCL)
- LOC101263533 (sodium/calcium exchanger NCL)
- Solyc02g077270.4
- Solyc03g006260.4

Identifier: 24.2.9.1.4
Parent bin: Solute transport > carrier-mediated transport > CDF superfamily > CaCA family
